One subsystem of 358742.4 (emmamglass/ProbioticsAndWomensHealth), a genome-scale metabolic model of Enterocloster aldenensis: 34 reactions and 97 genes.
The model file names no subsystems; reactions are grouped by the subsystem or pathway that their identifiers have in BiGG, VMH, KEGG or MetaCyc, so a group may be only a fragment of its pathway.
Identifiers like alf:CFBP5473_14370 are KEGG genes, often of other species, which seem to stand in for this genome's matching genes.

- 3-Phosphoglycerate ⇌ 2-Phospho-D-glycerate in the cytosol. 2-Phospho-D-glycerate 2,3-phosphomutase (EC 5.4.2.1, 5.4.2.11, 5.4.2.12), encoded by alf:CFBP5473_14370 or cbol:CGC65_10420 or ooe:OEOE_0088 or ttf:THTE_2768.
- 2-Phospho-D-glycerate ⇌ H2O + Phosphoenolpyruvate in the cytosol. 14-3-2-protein (EC 4.2.1.11), encoded by lacy:A4V08_08140 or pfla:Pflav_081640.
- ATP + Oxaloacetate ⇌ ADP + CO2 + Phosphoenolpyruvate in the cytosol. ATP:oxaloacetate carboxy-lyase (transphosphorylating) (EC 4.1.1.49), encoded by cbol:CGC65_12100.
- ADP + Phosphoenolpyruvate + H+ ⇌ ATP + Pyruvate in the cytosol. ATP:pyruvate 2-O-phosphotransferase (EC 2.7.1.40), encoded by cbol:CGC65_05400.
- CoA + 2 Oxidizedferredoxin + Pyruvate ⇌ Acetyl-CoA + 2 Reducedferredoxin + CO2 + H+ in the cytosol. pyruvate synthase (EC 1.2.7.-, 1.2.7.1), encoded by cbol:CGC65_18865 or ruk:A4V00_00605 or cbol:CGC65_17360 or bpro:PMF13cell1_05232 or dax:FDQ92_13515 or cex:CSE_15800 or cbol:CGC65_18860 or ain:Acin_1089 or bpro:PMF13cell1_05231.
- Acetyl-CoA + Dihydrolipoamide ⇌ S-Acetyldihydrolipoamide + CoA in the cytosol. DIHYDLIPACETRANS-RXN (EC 2.3.1.12), encoded by vmo:VMUT_1161 or dor:Desor_4331.
- ATP + CoA + Acetate ⇌ ADP + Phosphate + Acetyl-CoA in the cytosol. Acetate--Coa Ligase (Adp-Forming) (EC 6.2.1.13), encoded by tsl:A3L11_00820.
- Pyruvate + TPP + H+ → CO2 + 2-Hydroxyethyl-ThPP in the cytosol. pyruvate dehydrogenase E1 component alpha subunit (EC 1.2.4.1, 2.2.1.6, 4.1.1.1), encoded by cbol:CGC65_26315 or lacy:A4V08_06960 or cbol:CGC65_04640.
- NAD + L-Lactate ⇌ NADH + Pyruvate + H+ in the cytosol. (S)-Lactate:NAD+ oxidoreductase (EC 1.1.1.27), encoded by cbol:CGC65_07150.
- Oxaloacetate + GTP ⇌ CO2 + GDP + Phosphoenolpyruvate in the cytosol. Gtp:Oxaloacetate Carboxy-Lyase (Adding Gtp;Phosphoenolpyruvate-Forming) (EC 4.1.1.32), encoded by tbm:BK010_04020.
- ATP + 3-Phosphoglycerate ⇌ 1,3-Bisphospho-D-glycerate + ADP in the cytosol. 3-PGK (EC 2.7.2.3), encoded by dsd:GD606_04755 or cbol:CGC65_10410.
- NAD + Phosphate + Glyceraldehyde3-phosphate ⇌ NADH + H+ + 1,3-Bisphospho-D-glycerate in the cytosol. 3-phosphoglyceraldehyde dehydrogenase (EC 1.2.1.12, 1.2.1.59), encoded by lacy:A4V08_29110.
- Dihydrolipoamide-E + NAD ⇌ Enzyme N6-(lipoyl)lysine + NADH + H+ in the cytosol. Enzyme N6-(Dihydrolipoyl)Lysine:Nad+ Oxidoreductase; Dihydrolipoyl Dehydrogenase (EC 1.8.1.4), encoded by cbt:CLH_3138 or cbol:CGC65_29370 or cbol:CGC65_25375 or cbv:U729_2127.
- Ethanol + NAD ⇌ Acetaldehyde + NADH + H+ in the cytosol. ALCOHOL-DEHYDROG-RXN (EC 1.1.1.1, 1.1.1.71), encoded by ock:EXM22_12425 or vah:G7081_06890 or rah:Rahaq_4906 or pca:Pcar_2506 or bcm:Bcenmc03_3517 or tai:Taci_1643 or cbol:CGC65_30515 or bfr:BF1290 or dsa:Desal_0467.
- H2O + NAD + Acetaldehyde ⇌ NADH + Acetate + 2 H+ in the cytosol. Aldehyde Dehydrogenase, Putative (Aldh) (EC 1.2.1.3, 1.2.1.5), encoded by csh:Closa_1722.
- ATP + CoA + Acetate → PPi + AMP + Acetyl-CoA + H+ in the cytosol. Acetyl-Coa Synthetase (EC 6.2.1.1), encoded by mhd:Marky_1817.
- Glucose-1-phosphate ⇌ D-glucose-6-phosphate in the cytosol. Phosphoglucomutase (EC 5.4.2.2, 5.4.2.5), encoded by lacy:A4V08_21280 or salx:SALLE_v1c03860.
- D-glucose-6-phosphate ⇌ beta-D-Glucose 6-phosphate in the cytosol. Glucose-6-Phosphate Isomerase (EC 5.1.3.15, 5.3.1.9), encoded by cbol:CGC65_01685.
- beta-D-Glucose + ATP ⇌ beta-D-Glucose 6-phosphate + ADP + H+ in the cytosol. Glucokinase (EC 2.7.1.1, 2.7.1.2), encoded by aqt:FN924_15425 or rdp:RD2015_3675 or myl:C3E77_01360 or abat:CFX1CAM_1369 or mfla:GO485_10425 or tki:TKV_c17910 or palb:EJC50_00635 or byi:BYI23_A007240 or gym:GYMC10_4090 or rgu:A4W93_04245 or miu:ABE85_02535 or lim:L103DPR2_00083 or atm:ANT_08960 or pve:UC34_05890 or plw:D5F53_09795 or bce:BC0441 or vne:CFK40_04740 or apr:Apre_0894 or cth:Cthe_0390 or cbol:CGC65_27905.
- Salicin-6P + H2O ⇌ Saligenin + beta-D-Glucose 6-phosphate in the cytosol. Salicin 6-phosphate glucohydrolase (EC 3.2.1.86), encoded by cbe:Cbei_4805 or csr:Cspa_c10510 or str:Sterm_3467 or cbk:CLL_A1519 or cbol:CGC65_10465.
- Arbutin-6P + H2O ⇌ Quinol + beta-D-Glucose 6-phosphate in the cytosol. Arbutin 6-phosphate glucohydrolase (EC 3.2.1.86), encoded by cbe:Cbei_4805 or csr:Cspa_c10510 or str:Sterm_3467 or cbk:CLL_A1519 or cbol:CGC65_10465.
- beta-D-Glucose 6-phosphate ⇌ D-fructose-6-phosphate in the cytosol. Glucose-6-Phosphate Isomerase (EC 5.3.1.9), encoded by cbol:CGC65_01685.
- H2O + Glucose-1-phosphate → Phosphate + ALPHA-D-GLUCOSE in the cytosol. Alpha-D-Glucose-1-Phosphate Phosphohydrolase (EC 3.1.3.10), encoded by cdy:F3K33_22620.
- ALPHA-D-GLUCOSE + ATP ⇌ 6-O-phosphonato-alpha-D-glucopyranose + ADP + H+ in the cytosol. ATP:alpha-D-glucose 6-phosphotransferase (EC 2.7.1.1, 2.7.1.2), encoded by aqt:FN924_15425 or rdp:RD2015_3675 or myl:C3E77_01360 or abat:CFX1CAM_1369 or mfla:GO485_10425 or tki:TKV_c17910 or palb:EJC50_00635 or byi:BYI23_A007240 or gym:GYMC10_4090 or rgu:A4W93_04245 or miu:ABE85_02535 or lim:L103DPR2_00083 or atm:ANT_08960 or pve:UC34_05890 or plw:D5F53_09795 or bce:BC0441 or vne:CFK40_04740 or apr:Apre_0894 or cth:Cthe_0390 or cbol:CGC65_27905.
- Protein N-pros-phosphohistidine + ALPHA-D-GLUCOSE ⇌ Protein histidine + 6-O-phosphonato-alpha-D-glucopyranose in the cytosol. Protein-N(pai)-phosphohistidine:sugar N(pai)-phosphotransferase (EC 2.7.1.69), encoded by cso:CLS_32020 or phx:KGNDJEFE_00644 or csh:Closa_0977.
- Salicin + Protein N-pros-phosphohistidine ⇌ Salicin-6P + Protein histidine in the cytosol. Protein-N(pai)-phosphohistidine:sugar N(pai)-phosphotransferase (EC 2.7.1.69), encoded by phx:KGNDJEFE_00644.
- Ursin + Protein N-pros-phosphohistidine ⇌ Arbutin-6P + Protein histidine in the cytosol. Protein-N(pai)-phosphohistidine:sugar N(pai)-phosphotransferase (EC 2.7.1.69), encoded by phx:KGNDJEFE_00644.
- 6-O-phosphonato-alpha-D-glucopyranose ⇌ 6-O-phosphonato-beta-D-fructofuranose in the cytosol. RXN-6182 (EC 5.3.1.9), encoded by cbol:CGC65_01685.
- ATP + 6-O-phosphonato-beta-D-fructofuranose ⇌ ADP + H+ + 1,6-di-O-phosphonato-beta-D-fructofuranose in the cytosol. 6-phosphofructokinase (EC 2.7.1.11), encoded by cbol:CGC65_12745 or cbol:CGC65_12715 or css:Cst_c06730 or lacy:A4V08_04110 or cbol:CGC65_21215 or lacy:A4V08_15790.
- 1,6-di-O-phosphonato-beta-D-fructofuranose ⇌ Glycerone-phosphate + Glyceraldehyde3-phosphate in the cytosol. 1,6-Diphosphofructose aldolase (EC 4.1.2.13), encoded by dov:DSCO28_33870 or cbol:CGC65_02975 or hals:D7D81_07835 or cbol:CGC65_27150 or cni:Calni_1933 or ciu:G4D55_03470 or lacy:A4V08_13005 or cbol:CGC65_12300.
- Glyceraldehyde3-phosphate ⇌ Glycerone-phosphate in the cytosol. Triosephosphate Isomerase (EC 5.3.1.1), encoded by cbol:CGC65_10415 or psub:Pelsub_P3000 or msu:MS0379.
- H2O + 1,6-di-O-phosphonato-beta-D-fructofuranose ⇌ Phosphate + 6-O-phosphonato-beta-D-fructofuranose in the cytosol. D-fructose 1,6-diphosphatase (EC 3.1.3.11), encoded by cbol:CGC65_15865 or cbol:CGC65_04850.
- D-Glucose ⇌ beta-D-Glucose in the cytosol. Aldose 1-epimerase (EC 5.1.3.3), encoded by cbol:CGC65_15815 or synp:Syn7502_02178 or tar:TALC_00586.
- Oxaloacetate + ITP → CO2 + Phosphoenolpyruvate + IDP in the cytosol. Itp:Oxaloacetate Carboxy-Lyase (Adding Itp; Phosphoenolpyruvate-Forming) (EC 4.1.1.32), encoded by tbm:BK010_04020.

Subsystem: Glycolysis / Gluconeogenesis